Organism: Citrobacter koseri ATCC BAA-895. Proteins placed by automatic annotation (unreviewed entries).

Sub-pathway: betaine from betaine aldehyde
Step 1 of 1: betaine-aldehyde dehydrogenase (EC 1.2.1.8). Genes: betB (CKO_02583, A8AJM9)
  betaine aldehyde + NAD(+) + H2O = glycine betaine + NADH + 2 H(+) [RHEA:15305]
  betaine aldehyde + NADP(+) + H2O = glycine betaine + NADPH + 2 H(+) [RHEA:30067]

Not placed at a step:
Other members. Genes: betI (CKO_02582, A8AJM8)

Pathway: betaine biosynthesis via choline pathway (amine and polyamine biosynthesis) in Citrobacter koseri ATCC BAA-895.
